L-threonine degradation via oxydo-reductase pathway in Paraburkholderia franconis

Class: Amino-acid degradation. Proteins placed by automatic annotation (unreviewed entries).

Sub-pathway: glycine from L-threonine
Step 1 of 2: L-threonine 3-dehydrogenase (EC 1.1.1.103). Genes: tdh (GCT13_00745, A0A7X1TDS1)
  L-threonine + NAD(+) = (2S)-2-amino-3-oxobutanoate + NADH + H(+) [RHEA:13161]
Step 2 of 2: glycine C-acetyltransferase (EC 2.3.1.29). Genes: kbl (GCT13_00750, A0A7X1TDM7)
  glycine + acetyl-CoA = (2S)-2-amino-3-oxobutanoate + CoA [RHEA:20736]
